Proline biosynthesis in Tateyamaria omphalii DOK1-4

Genome GCF_001969365.1 (Alphaproteobacteria); 4 of 4 orthologous groups present.

- ProB, Glutamate 5-kinase (COG0263; EC 2.7.2.11): BWR18_RS07245 (WP_076627355.1, 368 aa)
- ProA, Gamma-glutamyl phosphate reductase (COG0014; EC 1.2.1.41): BWR18_RS07240 (WP_076627354.1, 421 aa)
- ProC, Pyrroline-5-carboxylate reductase (COG0345; EC 1.5.1.2): BWR18_RS11410 (WP_076628342.1, 270 aa)
- OCDMu, Ornithine cyclodeaminase (COG2423; EC 4.3.1.12): BWR18_RS05970 (WP_076627143.1, 348 aa), BWR18_RS17125 (WP_076629642.1, 304 aa), BWR18_RS19345 (WP_076630459.1, 321 aa)
